Organism: Ruegeria atlantica. Proteins placed by automatic annotation (unreviewed entries).

Sub-pathway: heme O from protoheme
Step 1 of 1: heme o synthase (EC 2.5.1.141). Genes: ctaB (RUM4293_01058, A0A0N7LNE2)
  heme b + (2E,6E)-farnesyl diphosphate + H2O = Fe(II)-heme o + diphosphate [RHEA:28070]

Pathway: heme O biosynthesis (porphyrin-containing compound metabolism) in Ruegeria atlantica.
